Aminoacyl-tRNA biosynthesis in Komagataella phaffii GS115
Subsystem of ecModel_batch_improved (Yeast-Species-GEMs, ec_Komagataella_pastoris_GEM), a genome-scale metabolic model of Komagataella phaffii GS115. It holds 39 reactions and 35 genes.

- ATP + L-aspartate + tRNA(Asp) => AMP + Asp-tRNA(Asp) + diphosphate in the mitochondrion. Aspartyl-tRNA synthetase (EC 6.1.1.12), encoded by PAS_chr4_0101.
- ATP + L-glycine + tRNA(Gly) => AMP + diphosphate + Gly-tRNA(Gly) in the cytoplasm. glycyl-tRNA synthetase (EC 6.1.1.14), encoded by PAS_chr3_0377.
- ATP + L-alanine + tRNA(Ala) + 2.3148e-06 prot_C4R4M5 => Ala-tRNA(Ala) + AMP + diphosphate in the cytoplasm. alanyl-tRNA synthetase (No1), encoded by PAS_chr3_0462.
- 4-guanidinobutanamide + H2O => pmet_r_0199 in the cytoplasm. amidase (arm), encoded by PAS_chr3_0284 or PAS_chr2-1_0400.
- pmet_r_0199 + 2.354e-05 prot_C4R438 => 4-guanidinobutanoic acid + ammonium in the cytoplasm. amidase (No1), encoded by PAS_chr3_0284.
- pmet_r_0199 + 2.354e-05 prot_C4R0J7 => 4-guanidinobutanoic acid + ammonium in the cytoplasm. amidase (No2), encoded by PAS_chr2-1_0400.
- ATP + L-arginine + tRNA(Arg) + 1.0684e-05 prot_C4R3Q6 => AMP + Arg-tRNA(Arg) + diphosphate in the cytoplasm. arginyl-tRNA synthetase (No1), encoded by PAS_chr3_0166.
- ATP [mitochondrion] + L-arginine [mitochondrion] + tRNA(Arg) [mitochondrion] + 1.0684e-05 prot_C4R3Q6 [cytoplasm] => AMP [mitochondrion] + Arg-tRNA(Arg) [mitochondrion] + diphosphate [mitochondrion]. arginyl-tRNA synthetase (No1), encoded by PAS_chr3_0166.
- ATP + L-asparagine + tRNA(Asn) + 2.7503e-05 prot_C4QWZ4 => AMP + Asn-tRNA(Asn) + diphosphate in the cytoplasm. Asparaginyl-tRNA synthetase (No1), encoded by PAS_chr1-1_0390.
- ATP + L-aspartate + tRNA(Asp) + 4.1459e-05 prot_C4QXF2 => AMP + Asp-tRNA(Asp) + diphosphate in the cytoplasm. Aspartyl-tRNA synthetase (No1), encoded by PAS_chr1-4_0095.
- ATP + L-cysteine + tRNA(Cys) + 1.9562e-06 prot_C4QYP2 => AMP + Cys-tRNA(Cys) + diphosphate in the cytoplasm. cysteinyl-tRNA synthetase (No1), encoded by PAS_chr1-4_0514.
- ATP + L-glutamine + tRNA(Gln) + 8.6806e-05 prot_C4R439 => AMP + diphosphate + Gln-tRNA(Gln) in the cytoplasm. glutaminyl-tRNA synthetase (No1), encoded by PAS_chr3_0285.
- ATP + L-glutamate + tRNA(Glu) + 0.00012626 prot_C4QYY3 => AMP + diphosphate + Glu-tRNA(Glu) in the cytoplasm. glutamyl-tRNA synthetase (No1), encoded by PAS_chr1-4_0598.
- ATP [mitochondrion] + L-glutamate [mitochondrion] + tRNA(Glu) [mitochondrion] + 0.00012626 prot_C4QWI8 [cytoplasm] => AMP [mitochondrion] + diphosphate [mitochondrion] + Glu-tRNA(Glu) [mitochondrion]. glutamyl-tRNA synthetase (No1), encoded by PAS_chr1-1_0241.
- ATP + L-histidine + tRNA(His) + 2.1368e-06 prot_C4QVN3 => AMP + diphosphate + His-tRNA(His) in the cytoplasm. histidyl-tRNA synthetase (No1), encoded by PAS_chr1-3_0244.
- ATP [mitochondrion] + L-histidine [mitochondrion] + tRNA(His) [mitochondrion] + 2.1368e-06 prot_C4QVN3 [cytoplasm] => AMP [mitochondrion] + diphosphate [mitochondrion] + His-tRNA(His) [mitochondrion]. histidyl-tRNA synthetase (No1), encoded by PAS_chr1-3_0244.
- ATP + L-isoleucine + tRNA(Ile) + 3.4549e-06 prot_C4R8P5 => AMP + diphosphate + Ile-tRNA(Ile) in the cytoplasm. isoleucyl-tRNA synthetase (No1), encoded by PAS_chr4_0709.
- ATP [mitochondrion] + L-isoleucine [mitochondrion] + tRNA(Ile) [mitochondrion] + 3.4549e-06 prot_C4QZQ3 [cytoplasm] => AMP [mitochondrion] + diphosphate [mitochondrion] + Ile-tRNA(Ile) [mitochondrion]. isoleucyl-tRNA synthetase (No1), encoded by PAS_chr2-1_0123.
- ATP + L-leucine + tRNA(Leu) + 1.6244e-06 prot_C4R7R8 => AMP + diphosphate + Leu-tRNA(Leu) in the cytoplasm. leucyl-tRNA synthetase (No1), encoded by PAS_chr4_0393.
- ATP [mitochondrion] + L-leucine [mitochondrion] + tRNA(Leu) [mitochondrion] + 1.6244e-06 prot_C4QYR3 [cytoplasm] => AMP [mitochondrion] + diphosphate [mitochondrion] + Leu-tRNA(Leu) [mitochondrion]. leucyl-tRNA synthetase (No1), encoded by PAS_chr1-4_0534.
- ATP + L-lysine + tRNA(Lys) + 6.0783e-06 prot_C4R624 => AMP + diphosphate + Lys-tRNA(Lys) in the cytoplasm. lysyl-tRNA synthetase (No1), encoded by PAS_chr3_0949.
- ATP [mitochondrion] + L-lysine [mitochondrion] + tRNA(Lys) [mitochondrion] + 6.0783e-06 prot_C4QVY2 [cytoplasm] => AMP [mitochondrion] + diphosphate [mitochondrion] + Lys-tRNA(Lys) [mitochondrion]. lysyl-tRNA synthetase (No1), encoded by PAS_chr1-1_0047.
- ATP + L-methionine + tRNA(Met) + 1.1111e-05 prot_C4R0E2 => AMP + diphosphate + Met-tRNA(Met) in the cytoplasm. methionyl-tRNA synthetase (No1), encoded by PAS_chr2-1_0346.
- ATP [mitochondrion] + L-methionine [mitochondrion] + tRNA(Met) [mitochondrion] + 1.1111e-05 prot_C4R0J3 [cytoplasm] => AMP [mitochondrion] + diphosphate [mitochondrion] + Met-tRNA(Met) [mitochondrion]. methionyl-tRNA synthetase (No1), encoded by PAS_chr2-1_0396.
- 10-formyl-THF [mitochondrion] + Met-tRNA(Met) [mitochondrion] + 6.6934e-06 prot_C4QWF8 [cytoplasm] => fMet-tRNA(fMet) [mitochondrion] + H+ [mitochondrion] + THF [mitochondrion]. methionyl-tRNA formyltransferase (No1), encoded by PAS_chr1-1_0212.
- ATP + L-phenylalanine + tRNA(Phe) + 4.6066e-07 prot_C4R3N8 + 4.6066e-07 prot_C4R7D5 => AMP + diphosphate + Phe-tRNA(Phe) in the cytoplasm. phenylalanyl-tRNA synthetase (No1), encoded by PAS_chr4_0276 and PAS_chr3_0144.
- ATP [mitochondrion] + L-phenylalanine [mitochondrion] + tRNA(Phe) [mitochondrion] + 1.8519e-08 prot_C4QYU1 [cytoplasm] => AMP [mitochondrion] + diphosphate [mitochondrion] + Phe-tRNA(Phe) [mitochondrion]. phenylalanyl-tRNA synthetase (No1), encoded by PAS_chr1-4_0559.
- ATP + L-proline + tRNA(Pro) + 2.7503e-05 prot_C4QWZ6 => AMP + diphosphate + H+ + Pro-tRNA(Pro) in the cytoplasm. prolyl-tRNA synthetase (No1), encoded by PAS_chr1-1_0392.
- ATP + L-serine + tRNA(Ser) => pmet_r_0995 in the cytoplasm. seryl-tRNA synthetase (arm), encoded by PAS_chr1-4_0463 or PAS_chr1-4_0104.
- pmet_r_0995 + 3.9683e-05 prot_C4QYJ2 => AMP + diphosphate + Ser-tRNA(Ser) in the cytoplasm. seryl-tRNA synthetase (No1), encoded by PAS_chr1-4_0463.
- pmet_r_0995 + 3.9683e-05 prot_C4QXG0 => AMP + diphosphate + Ser-tRNA(Ser) in the cytoplasm. seryl-tRNA synthetase (No2), encoded by PAS_chr1-4_0104.
- ATP + L-threonine + tRNA(Thr) + 3.0864e-06 prot_C4R2F4 => AMP + diphosphate + Thr-tRNA(Thr) in the cytoplasm. threonyl-tRNA synthetase (No1), encoded by PAS_chr2-2_0238.
- ATP [mitochondrion] + L-threonine [mitochondrion] + tRNA(Thr) [mitochondrion] + 3.0864e-06 prot_C4R1E5 [cytoplasm] => AMP [mitochondrion] + diphosphate [mitochondrion] + Thr-tRNA(Thr) [mitochondrion]. threonyl-tRNA synthetase (No1), encoded by PAS_chr2-1_0673.
- ATP + L-tryptophan + tRNA(Trp) + 1.1338e-05 prot_C4R3Q5 => AMP + diphosphate + Trp-tRNA(Trp) in the cytoplasm. tryptophanyl-tRNA synthetase (No1), encoded by PAS_chr3_0165.
- ATP [mitochondrion] + L-tryptophan [mitochondrion] + tRNA(Trp) [mitochondrion] + 1.1338e-05 prot_C4R2E5 [cytoplasm] => AMP [mitochondrion] + diphosphate [mitochondrion] + Trp-tRNA(Trp) [mitochondrion]. tryptophanyl-tRNA synthetase (No1), encoded by PAS_chr2-2_0245.
- ATP + L-tyrosine + tRNA(Tyr) + 6.1728e-06 prot_C4R852 => AMP + diphosphate + Tyr-tRNA(Tyr) in the cytoplasm. tyrosyl-tRNA synthetase (No1), encoded by PAS_chr4_0522.
- ATP [mitochondrion] + L-tyrosine [mitochondrion] + tRNA(Tyr) [mitochondrion] + 6.1728e-06 prot_C4R6J1 [cytoplasm] => AMP [mitochondrion] + diphosphate [mitochondrion] + Tyr-tRNA(Tyr) [mitochondrion]. tyrosyl-tRNA synthetase (No1), encoded by PAS_chr3_1110.
- ATP + L-valine + tRNA(Val) + 5.5556e-06 prot_C4R5G8 => AMP + diphosphate + Val-tRNA(Val) in the cytoplasm. valyl-tRNA synthetase (No1), encoded by PAS_chr3_0754.
- ATP [mitochondrion] + L-valine [mitochondrion] + tRNA(Val) [mitochondrion] + 5.5556e-06 prot_C4R5G8 [cytoplasm] => AMP [mitochondrion] + diphosphate [mitochondrion] + Val-tRNA(Val) [mitochondrion]. valyl-tRNA synthetase (No1), encoded by PAS_chr3_0754.

Genes: PAS_chr4_0101, PAS_chr3_0377, PAS_chr3_0462, PAS_chr3_0284, PAS_chr2-1_0400, PAS_chr3_0166, PAS_chr1-1_0390, PAS_chr1-4_0095, PAS_chr1-4_0514, PAS_chr3_0285, PAS_chr1-4_0598, PAS_chr1-1_0241, PAS_chr1-3_0244, PAS_chr4_0709, PAS_chr2-1_0123, PAS_chr4_0393, PAS_chr1-4_0534, PAS_chr3_0949, PAS_chr1-1_0047, PAS_chr1-1_0212, PAS_chr2-1_0346, PAS_chr2-1_0396, PAS_chr4_0276, PAS_chr3_0144, PAS_chr1-4_0559, PAS_chr1-1_0392, PAS_chr1-4_0463, PAS_chr1-4_0104, PAS_chr2-2_0238, PAS_chr2-1_0673, PAS_chr3_0165, PAS_chr2-2_0245, PAS_chr4_0522, PAS_chr3_1110, PAS_chr3_0754